A KEGG organism pathway
Organism: Corynebacterium heidelbergense (Prokaryotes > Bacteria > Actinomycetota > Corynebacterium)
The steps and any description are KEGG's general ones. This genome's genes are matched to them by orthology.

Interactions and regulation (reference wiring, genes placed by orthology)
- Key: -> activation, -| inhibition, => induced expression, =| repressed expression, --- binding, -+- dissociation, ..> indirect effect, -/- lost interaction, ... state change.
- Orthophosphate is linked to the complex of pstB3 + pstA + pstC + pstS2 (relation type not given)
- Lipopolysaccharide is linked to the complex of tagH + tagG (relation type not given)
- Taurine is linked to the complex of ssuC + tauA (relation type not given)
- Alkanesulfonate is linked to cmpD (relation type not given)
- Hemine is linked to the complex of macB2 + CHEID_06055 [hrtB] (relation type not given)
- L-Glutamate is linked to the complex of glnQ2 + artQ + glnM + glnH3 (relation type not given)
- Maltose/Maltodextrin is linked to sugC2 (relation type not given)
- Betaine/Choline/L-Proline is linked to the complex of opuCA + opuCD/opuCB + osmF (relation type not given)
- Galactose oligosaccharide/Cyclomaltodextrin/Maltodextrin is linked to sugC2 (relation type not given)
- Melibiose/Raffinose/Isomaltotriose is linked to sugC2 (relation type not given)
- Mannitol/D-Sorbitol is linked to sugC2 (relation type not given)
- D-Methionine is linked to the complex of metN + metP + metQ (relation type not given)
- Sucrose/Maltose/alpha,alpha-Trehalose is linked to sugC2 (relation type not given)
- Oligopeptide is linked to the complex of gsiA + oppC2 + dppB2 + oppA (relation type not given)
- alpha,alpha-Trehalose/Maltose is linked to the complex of sugB + sugA + CHEID_08415 [thuE] (relation type not given)
- Glutathione is linked to the complex of oppD + oppC1 + dppB1 + CHEID_04800 [gsiB] (relation type not given)
- Cellobiose is linked to sugC2 (relation type not given)
- alpha-1,5-L-Arabinobiose/alpha-1,5-L-Arabinotriose/alpha-1,5-L-Arabinotetraose is linked to sugC2 (relation type not given)
- Chitobiose is linked to sugC2 (relation type not given)
- Manganese is linked to the complex of yusV2 + mntB + CHEID_07760 [mntC] (relation type not given)
- Coelichelin/Fe-enterobactin is linked to yfmC (relation type not given)
- D-Glucose/D-Mannose is linked to sugC2 (relation type not given)
- Biotin is linked to CHEID_01230 [ecfT] (relation type not given)
- sn-Glycerol 3-phosphate is linked to the complex of sugC1 + araQ + lacF + ugpB (relation type not given)

Genes
- tauA (CHEID_10405): Taurine-binding periplasmic protein precursor [K15551]
- ssuC (CHEID_10400): Putative aliphatic sulfonates transport permease protein SsuC [K15552]
- cmpD (CHEID_10410): Bicarbonate transport ATP-binding protein CmpD [K15555; EC 7.6.2.14]
- osmF (CHEID_00950): Putative osmoprotectant uptake system substrate-binding protein OsmF precursor [K05845]
- opuCD (CHEID_00940): Glycine betaine/carnitine/choline transport system permease protein OpuCD [K05846]
- opuCB (CHEID_00945): Glycine betaine/carnitine/choline transport system permease protein OpuCB [K05846]
- opuCA (CHEID_00935): Glycine betaine/carnitine/choline transport ATP-binding protein OpuCA [K05847; EC 7.6.2.9]
- sugC2 (CHEID_08410): Trehalose import ATP-binding protein SugC [K10112; EC 7.5.2.-]
- CHEID_08415: putative ABC transporter-binding protein precursor [K10236]
- sugA (CHEID_08420): Trehalose transport system permease protein SugA [K10237]
- sugB (CHEID_08425): Trehalose transport system permease protein SugB [K10238]
- ugpB (CHEID_04265): sn-glycerol-3-phosphate-binding periplasmic protein UgpB precursor [K05813]
- lacF (CHEID_04255): Lactose transport system permease protein LacF [K05814]
- araQ (CHEID_04260): L-arabinose transport system permease protein AraQ [K05815]
- sugC1 (CHEID_04270): Trehalose import ATP-binding protein SugC [K05816; EC 7.6.2.10]
- pstS2 (CHEID_01915): Phosphate-binding protein PstS 2 precursor [K02040]
- pstC (CHEID_01920): Phosphate transport system permease protein PstC [K02037]
- pstA (CHEID_01925): Phosphate transport system permease protein PstA [K02038]
- pstB3 (CHEID_01930): Phosphate import ATP-binding protein PstB 3 [K02036; EC 7.3.2.1]
- glnH3 (CHEID_05785): ABC transporter glutamine-binding protein GlnH precursor [K10005]
- glnM (CHEID_05790): putative glutamine ABC transporter permease protein GlnM [K10006]
- artQ (CHEID_05795): Arginine transport system permease protein ArtQ [K10007]
- glnQ2 (CHEID_05780): Glutamine transport ATP-binding protein GlnQ [K10008; EC 7.4.2.1]
- metQ (CHEID_08675): D-methionine-binding lipoprotein MetQ precursor [K02073]
- metP (CHEID_08685): Methionine import system permease protein MetP [K02072]
- metN (CHEID_08680): Methionine import ATP-binding protein MetN [K02071]
- oppA (CHEID_07820): Oligopeptide-binding protein OppA precursor [K15580]
- dppB2 (CHEID_07815): Dipeptide transport system permease protein DppB [K15581]
- oppC2 (CHEID_07810): Oligopeptide transport system permease protein OppC [K15582]
- gsiA (CHEID_07805): Glutathione import ATP-binding protein GsiA [K10823, K15583]
- CHEID_04800: putative monoacyl phosphatidylinositol tetramannoside-binding protein LpqW precursor [K13889]
- dppB1 (CHEID_04815): Dipeptide transport system permease protein DppB [K13890]
- oppC1 (CHEID_04810): Oligopeptide transport system permease protein OppC [K13891]
- oppD (CHEID_04805): Oligopeptide transport ATP-binding protein OppD [K13892]
- yfmC (CHEID_09025): Fe(3+)-citrate-binding protein YfmC precursor [K25286]
- CHEID_07760: putative periplasmic iron-binding protein precursor [K11601]
- mntB (CHEID_07770): Manganese transport system membrane protein MntB [K11602]
- yusV2 (CHEID_07765): putative siderophore transport system ATP-binding protein YusV [K11603; EC 7.2.2.5]
- CHEID_01230: hypothetical protein [K16785]
- tagG (CHEID_10210): Teichoic acid translocation permease protein TagG [K09690]
- tagH (CHEID_10215): Teichoic acids export ATP-binding protein TagH [K09691; EC 7.5.2.14]
- CHEID_06055: hypothetical protein [K09813]
- macB2 (CHEID_06060): Macrolide export ATP-binding/permease protein MacB [K09814; EC 7.6.2.-]
- CHEID_01175: ABC-2 family transporter protein [K20491]
- yxlF1 (CHEID_01180): putative ABC transporter ATP-binding protein YxlF [K20490]
- ftsX (CHEID_02640): Cell division protein FtsX [K09811]
- ftsE (CHEID_02635): Cell division ATP-binding protein FtsE [K09812]

Name of this pathway: ABC transporters - Corynebacterium heidelbergense
KEGG pathway chei02010
Class: Environmental Information Processing > Membrane transport
